Pyrimidine metabolism in Actinomadura latina NBRC 106108
Subsystem of EMBL GEMs Actinomadura latina NBRC 106108, a genome-scale metabolic model of Actinomadura latina NBRC 106108. It holds 3 reactions and 3 genes.
The model file names no subsystems; reactions are grouped by the subsystem or pathway that their identifiers have in BiGG, VMH, KEGG or MetaCyc, so a group may be only a fragment of its pathway.

reaction | equation | compartment | EC | gene rule | PMID
DCTPD2: DCTP deaminase | CTP + H+ + H2O => Ammonium + UTP | cytosol | 3.5.4.13 | WP_067641116.1 | -
PYK5: Pyruvate kinase(5) | H+ + IDP + Phosphoenolpyruvate => ITP + Pyruvate | cytosol | 2.7.1.40 | WP_067630682.1 | -
TMDS3: Thymidylate synthase (FAD dependent) | DUMP + H+ + 5,10-Methylenetetrahydrofolate + NADPH => DTMP + NADP+ + 5,6,7,8-Tetrahydrofolate | cytosol | 2.1.1.148 | WP_067639472.1 | -